# OMERI01G04110 targets (part 1 of 5)

Organism: Oryza meridionalis
Source: PlantRegMap
Method: promoter scan with the factor's binding motif, no further support

Genes with the motif in their promoter (9776):
OMERI05G12860, OMERI02G29830, OMERI06G17260, OMERI01G41350, OMERI03G34510, OMERI02G03150, OMERI07G00820, OMERI03G14820, OMERI07G05920, OMERI05G14940, OMERI03G35700, OMERI01G33000, OMERI06G21960, OMERI04G08190, OMERI11G00050, OMERI11G15250, OMERI07G15350, OMERI01G41500, OMERI06G00150, OMERI07G17330, OMERI11G16490, OMERI12G14290, OMERI05G20950, NCRNA_6992, OMERI05G08460,
NCRNA_1210, OMERI06G00830, OMERI01G23420, OMERI01G18540, OMERI06G02960, OMERI07G05500, OMERI04G12750, OMERI05G12980, OMERI06G20950, OMERI09G05270, OMERI05G07840, NCRNA_459, OMERI06G25630, OMERI06G01700, OMERI05G13880, OMERI06G03840, OMERI07G22660, OMERI01G18900, NCRNA_6727, OMERI03G35660, OMERI02G14580, OMERI01G35280, OMERI02G29190, OMERI03G00330, OMERI04G21760,
OMERI11G05190, OMERI08G05720, OMERI12G11660, OMERI07G19630, OMERI07G06630, OMERI04G01280, OMERI07G00550, OMERI09G01960, OMERI03G11570, OMERI05G08010, OMERI01G20850, OMERI03G05700, OMERI09G08820, OMERI02G21700, OMERI03G35360, OMERI06G24070, NCRNA_6675, OMERI02G29010, OMERI03G05510, OMERI08G11490, OMERI02G22760, OMERI07G03520, OMERI12G13860, OMERI10G03640, OMERI08G02200,
OMERI05G14490, NCRNA_979, OMERI09G05170, OMERI06G08460, OMERI01G19960, OMERI07G19170, OMERI05G09590, OMERI03G29650, OMERI10G09200, OMERI07G00020, OMERI02G35970, OMERI07G19640, OMERI01G41640, OMERI03G18170, OMERI07G18890, OMERI09G03320, OMERI03G36980, OMERI09G09010, OMERI07G04560, OMERI04G09940, OMERI03G29130, OMERI10G06030, OMERI04G06290, OMERI11G09840, OMERI12G00690,
OMERI04G07060, OMERI01G33400, OMERI02G03920, OMERI07G11690, OMERI02G13250, OMERI03G06870, OMERI07G17030, OMERI04G25010, OMERI01G36980, OMERI12G07960, OMERI11G15670, OMERI06G15120, OMERI04G18760, OMERI04G15740, OMERI08G06250, OMERI04G19530, OMERI02G12680, TRNA_409, OMERI03G15190, OMERI01G34110, OMERI01G31690, OMERI02G10180, OMERI05G04380, OMERI02G03810, OMERI12G10110,
OMERI07G01460, NCRNA_6686, OMERI10G11180, OMERI08G00940, OMERI01G32760, OMERI12G11310, OMERI05G10640, OMERI08G09320, OMERI01G03440, OMERI11G13370, OMERI06G27000, OMERI07G23150, OMERI01G32270, OMERI02G03830, OMERI01G29150, OMERI08G13150, OMERI03G35640, TRNA_156, OMERI04G00740, OMERI02G35010, OMERI12G13200, OMERI10G06440, OMERI12G13150, OMERI02G13280, OMERI11G05200,
OMERI04G01590, OMERI03G26880, NCRNA_218, OMERI04G12780, OMERI02G36010, OMERI05G19920, OMERI06G02580, OMERI01G03460, OMERI07G10620, OMERI01G19800, OMERI01G17090, OMERI01G17690, OMERI06G22810, OMERI06G22860, OMERI09G06650, OMERI06G01640, OMERI02G26290, OMERI12G14180, OMERI02G01480, NCRNA_7169, OMERI03G29080, OMERI03G20220, OMERI01G33950, OMERI02G35150, OMERI01G05870,
OMERI09G06120, OMERI01G31860, OMERI07G10120, OMERI04G08860, OMERI07G12280, OMERI02G06480, OMERI02G04070, OMERI01G20580, OMERI11G16190, OMERI01G38530, OMERI06G12730, OMERI02G11690, OMERI02G36290, OMERI01G07190, OMERI02G27840, OMERI01G01940, OMERI04G04910, OMERI11G19160, OMERI07G00660, OMERI08G18840, OMERI12G02700, OMERI02G23550, OMERI07G17300, OMERI02G04800, OMERI01G30870,
OMERI08G15150, OMERI09G09530, OMERI05G22640, OMERI01G28920, OMERI07G10570, OMERI12G04280, OMERI08G01890, OMERI05G21520, OMERI06G00010, OMERI06G21310, OMERI11G03360, OMERI01G36690, OMERI10G02110, OMERI03G08950, OMERI04G22210, OMERI01G18150, OMERI07G08780, OMERI05G00890, OMERI12G14520, OMERI09G12860, OMERI01G04840, OMERI05G12970, OMERI04G04920, OMERI02G11420, OMERI05G17340,
OMERI06G12660, OMERI12G07890, OMERI01G36790, OMERI11G05430, OMERI01G25830, OMERI04G15430, OMERI03G00480, OMERI06G09160, OMERI01G15430, OMERI07G17950, OMERI12G12370, OMERI09G05800, OMERI07G02150, OMERI04G10910, OMERI08G15860, OMERI02G09050, OMERI01G36350, OMERI08G06460, OMERI03G30840, OMERI11G10400, OMERI02G27570, OMERI08G11240, OMERI03G22330, OMERI05G14070, OMERI05G14880,
OMERI06G13730, OMERI06G22500, OMERI05G23640, OMERI10G07620, OMERI01G02960, OMERI01G19170, OMERI12G00070, NCRNA_6984, OMERI03G24710, OMERI11G03020, OMERI04G20790, OMERI04G06740, OMERI07G20360, OMERI01G09510, OMERI05G12100, OMERI05G01260, OMERI01G34480, OMERI02G12540, OMERI05G11620, OMERI03G26200, OMERI04G24540, OMERI08G05110, OMERI04G04580, OMERI08G15720, OMERI10G06090,
OMERI11G01760, OMERI07G08980, OMERI04G06430, OMERI11G06920, OMERI03G29270, OMERI07G09410, OMERI12G10230, OMERI05G19560, OMERI03G03010, OMERI07G12610, OMERI11G06410, OMERI03G13500, OMERI02G36260, OMERI03G36280, OMERI09G12560, OMERI09G06560, OMERI07G09640, OMERI05G06690, NCRNA_557, OMERI03G37670, OMERI01G05620, OMERI01G33880, TRNA_469, C20ox2, OMERI09G08850,
OMERI02G29050, OMERI05G10050, OMERI05G02510, OMERI07G20800, OMERI01G07280, OMERI01G37400, OMERI08G07770, OMERI05G17300, OMERI02G34860, OMERI05G13530, OMERI04G05760, OMERI02G31000, OMERI03G09630, OMERI03G22580, OMERI03G24310, OMERI12G08220, OMERI07G07330, OMERI11G11410, OMERI07G19780, OMERI05G03390, OMERI06G13430, OMERI05G16850, OMERI02G16630, OMERI02G27700, OMERI03G13020,
OMERI12G03250, OMERI03G06680, OMERI03G36150, OMERI04G21630, OMERI02G32950, OMERI09G10640, OMERI01G24600, OMERI05G11350, OMERI05G14140, OMERI04G05500, OMERI11G01670, OMERI01G00390, OMERI12G01510, OMERI02G34990, OMERI01G31390, OMERI03G25350, OMERI12G08270, OMERI03G23950, OMERI03G23370, OMERI04G21540, OMERI07G05410, OMERI08G00400, OMERI02G28140, OMERI07G09620, OMERI12G04670,
OMERI06G12900, OMERI01G11240, OMERI09G09590, OMERI08G16310, OMERI04G26150, OMERI11G09170, OMERI01G06580, OMERI09G00390, OMERI10G03980, OMERI02G13420, OMERI10G06480, OMERI01G23760, OMERI06G08100, OMERI07G00840, OMERI11G13870, OMERI07G05630, OMERI03G35600, OMERI09G09000, OMERI07G21080, OMERI07G09510, NCRNA_906, OMERI03G20600, OMERI04G01410, OMERI10G05290, OMERI01G42320,
OMERI04G07420, OMERI03G11120, OMERI08G06580, OMERI10G01160, OMERI06G01200, OMERI04G14090, OMERI03G19300, OMERI01G28250, OMERI07G02240, OMERI01G18720, OMERI11G09550, OMERI03G05110, OMERI02G10850, OMERI02G31290, OMERI08G04740, OMERI02G00530, OMERI03G13470, OMERI05G15110, OMERI03G26080, OMERI03G27750, OMERI03G35130, OMERI12G13220, OMERI01G01380, OMERI03G25600, OMERI01G11970,
OMERI01G25140, OMERI02G21160, OMERI10G14240, OMERI06G02480, OMERI01G19180, OMERI03G25740, OMERI03G27580, OMERI11G07120, OMERI09G04230, OMERI02G35620, OMERI07G00080, OMERI11G18860, OMERI05G08220, OMERI11G14020, OMERI12G05460, OMERI07G07310, OMERI09G13560, OMERI01G20870, OMERI03G33500, NCRNA_772, OMERI06G21330, OMERI03G19870, OMERI04G16790, OMERI10G11430, OMERI06G07570,
OMERI08G10800, OMERI08G01840, OMERI04G18240, OMERI02G13640, OMERI08G17090, OMERI01G36630, OMERI06G08230, OMERI12G11010, OMERI09G08510, OMERI12G03900, OMERI08G04280, OMERI07G05620, OMERI06G13390, OMERI02G19970, OMERI08G13280, OMERI02G14930, OMERI01G34090, OMERI08G08340, OMERI06G19240, OMERI06G09920, OMERI01G07180, OMERI02G02320, OMERI07G20620, OMERI01G26420, OMERI02G31200,
OMERI01G02040, OMERI08G00970, OMERI12G12760, OMERI05G06020, OMERI03G31860, OMERI05G04900, OMERI08G12290, OMERI01G34790, OMERI01G17650, OMERI08G12560, OMERI12G13070, OMERI02G03160, OMERI07G00320, OMERI06G19280, OMERI10G07250, OMERI01G11830, OMERI12G07160, OMERI05G16730, OMERI06G23760, OMERI09G05660, OMERI12G06660, OMERI12G05340, OMERI08G01710, OMERI08G11930, OMERI04G01620,
OMERI03G00600, NCRNA_1705, OMERI06G01020, OMERI12G04430, OMERI12G09910, OMERI10G03700, OMERI07G05420, OMERI01G03760, OMERI05G02870, OMERI02G17430, OMERI08G11680, OMERI10G15210, OMERI02G19320, TRNA_414, OMERI02G28390, OMERI07G04090, OMERI01G35800, OMERI01G03930, OMERI02G26090, OMERI10G04540, OMERI05G01940, OMERI06G13470, OMERI05G03230, OMERI02G34600, OMERI06G09720,
OMERI05G03520, OMERI11G13490, OMERI01G32030, OMERI03G28460, OMERI05G05430, OMERI12G13190, NCRNA_995, OMERI03G00520, OMERI02G11800, OMERI04G10900, OMERI05G10710, OMERI09G07900, OMERI01G27180, OMERI02G33460, OMERI03G37250, OMERI05G12880, OMERI11G00550, OMERI03G36890, OMERI01G12220, OMERI10G07150, OMERI06G15700, OMERI02G34980, OMERI07G01920, OMERI01G07690, OMERI08G16030,
OMERI09G10770, OMERI02G18500, OMERI03G28970, OMERI01G16250, OMERI04G02310, OMERI07G08030, OMERI07G12830, OMERI08G04850, OMERI02G22000, OMERI02G27510, OMERI09G01220, OMERI07G21240, NCRNA_6719, OMERI11G17970, OMERI01G20880, OMERI08G17940, OMERI04G01950, OMERI02G18400, OMERI07G01160, OMERI08G08880, OMERI06G18770, OMERI09G07280, OMERI01G01850, OMERI11G02660, OMERI11G14710,
OMERI05G14700, OMERI09G06660, OMERI02G21210, OMERI01G17610, OMERI06G10130, OMERI01G36060, OMERI07G04890, OMERI01G39330, NCRNA_423, OMERI03G19640, OMERI01G40730, OMERI01G07340, OMERI02G32540, OMERI03G30270, OMERI05G09530, OMERI03G12100, OMERI06G04150, OMERI02G10380, OMERI01G04860, OMERI04G09070, OMERI02G06280, OMERI03G32930, OMERI12G01920, OMERI03G28360, OMERI03G22600,
OMERI01G08900, OMERI06G27110, OMERI05G05830, OMERI06G04970, OMERI01G02460, OMERI02G00380, OMERI02G20710, OMERI09G14020, OMERI02G27960, OMERI05G19690, OMERI12G09430, OMERI05G04240, OMERI02G04140, OMERI08G01980, OMERI04G04160, OMERI01G20110, OMERI06G00270, OMERI02G18780, OMERI11G01770, OMERI06G23570, OMERI07G03110, OMERI05G08920, OMERI05G15960, OMERI06G23290, OMERI10G13790,
OMERI03G30570, OMERI10G10810, OMERI04G11950, OMERI04G20960, OMERI02G19710, OMERI09G06840, OMERI05G19850, OMERI02G23390, OMERI03G30140, OMERI06G23920, OMERI01G30800, OMERI03G33280, OMERI04G11770, OMERI12G08770, OMERI03G12220, OMERI08G05800, OMERI07G16890, OMERI09G03600, OMERI03G15280, OMERI02G04150, OMERI01G01820, OMERI04G09510, OMERI09G13330, OMERI01G37440, OMERI08G00920,
OMERI01G31070, OMERI06G15710, OMERI05G18030, OMERI08G07460, OMERI07G04520, OMERI06G26260, OMERI02G33410, OMERI06G17680, OMERI07G21950, OMERI04G12270, OMERI02G05910, OMERI02G11600, OMERI04G13600, OMERI06G07200, OMERI09G02500, OMERI02G23670, OMERI05G03000, OMERI10G12810, OMERI07G12470, OMERI07G14140, OMERI05G00540, OMERI03G38140, OMERI08G02400, OMERI08G08280, OMERI02G26590,
OMERI01G40090, OMERI07G20890, OMERI01G02190, OMERI03G35390, OMERI08G17800, OMERI09G06170, OMERI07G12260, OMERI03G19660, OMERI04G22940, OMERI06G04200, OMERI01G38100, OMERI01G23570, OMERI02G27470, TRNA_552, OMERI01G39350, NCRNA_7168, OMERI11G14490, OMERI04G04620, OMERI06G00260, OMERI01G23070, OMERI06G17080, OMERI02G16290, OMERI06G15630, OMERI11G08840, OMERI06G23150,
OMERI01G35200, OMERI05G21960, NCRNA_478, NCRNA_6944, OMERI11G16310, OMERI05G22550, OMERI01G21330, OMERI10G08650, OMERI05G21780, OMERI02G25200, OMERI04G20240, OMERI10G07920, OMERI04G18290, OMERI06G08000, OMERI01G12490, OMERI12G02110, OMERI10G04390, OMERI03G30670, OMERI08G05770, OMERI04G15200, OMERI01G09550, OMERI11G07330, OMERI10G00940, OMERI12G09490, OMERI12G13050,
OMERI11G13770, TRNA_18, OMERI07G20560, OMERI02G03900, OMERI08G01020, OMERI05G01170, OMERI12G04010, OMERI03G01380, OMERI04G16960, OMERI02G04000, OMERI03G22340, OMERI06G12600, OMERI12G05180, OMERI06G04760, OMERI01G09530, OMERI01G13080, OMERI08G02970, OMERI03G28290, OMERI10G14850, OMERI03G35220, OMERI04G04960, OMERI08G18620, OMERI09G14820, OMERI11G03870, OMERI04G04700,
OMERI06G11020, OMERI05G16810, OMERI06G16840, NCRNA_6760, OMERI03G33840, OMERI03G11640, OMERI10G11920, OMERI06G23930, OMERI03G00780, OMERI03G30090, OMERI08G14640, OMERI11G13000, OMERI02G06970, OMERI07G17290, OMERI01G19340, OMERI09G01390, OMERI06G16870, OMERI10G11370, OMERI04G02110, OMERI04G10690, OMERI06G03320, OMERI07G09370, OMERI07G12540, OMERI09G07910, OMERI06G17470,
OMERI05G19260, OMERI06G22760, OMERI01G01100, OMERI04G16930, NCRNA_7221, NCRNA_369, OMERI01G36870, OMERI03G13380, OMERI07G06740, OMERI10G06470, OMERI12G14060, OMERI01G15140, NCRNA_1057, OMERI01G02570, OMERI05G02430, OMERI10G00980, OMERI06G28160, OMERI10G08300, OMERI07G04850, OMERI10G10660, OMERI08G18750, OMERI10G10960, OMERI12G09960, OMERI04G11990, OMERI02G16910,
OMERI06G19780, OMERI03G02450, OMERI09G06870, NCRNA_1953, OMERI12G06210, OMERI02G22420, OMERI04G11750, OMERI01G42390, OMERI03G22960, OMERI06G04080, OMERI07G14730, OMERI11G13260, OMERI01G05700, OMERI02G06160, OMERI11G05390, OMERI05G02590, OMERI02G17680, OMERI07G07420, OMERI08G14720, OMERI02G35940, OMERI02G06850, OMERI12G09830, OMERI07G02520, OMERI07G18550, OMERI04G01260,
OMERI09G00960, OMERI05G20540, OMERI03G16700, OMERI05G15060, OMERI08G11400, OMERI11G15480, OMERI02G29110, OMERI03G23470, OMERI10G14720, OMERI06G27740, NCRNA_877, OMERI08G12080, OMERI06G22100, OMERI03G10170, OMERI05G13320, OMERI01G29360, OMERI08G13400, OMERI07G09880, OMERI02G19740, OMERI03G27790, OMERI10G13390, OMERI04G02510, OMERI04G21820, OMERI02G08100, OMERI08G15000,
OMERI01G02900, OMERI10G13660, OMERI07G05530, OMERI07G02510, OMERI08G10520, OMERI01G21440, OMERI02G22910, OMERI06G28140, OMERI02G21490, OMERI03G30160, OMERI08G15730, NCRNA_1674, OMERI09G06580, OMERI03G18570, OMERI11G16570, OMERI01G24420, OMERI08G03940, OMERI09G01700, OMERI02G24320, OMERI06G02620, OMERI03G25130, OMERI07G10140, OMERI10G04580, OMERI12G02180, OMERI02G30580,
OMERI09G13720, NCRNA_1716, OMERI05G14240, OMERI06G11030, OMERI12G05830, OMERI01G37500, OMERI04G12010, OMERI01G28710, OMERI06G17130, OMERI07G14500, OMERI04G00060, OMERI01G33380, OMERI03G04410, OMERI10G07050, OMERI03G20470, OMERI03G08750, OMERI09G09670, OMERI03G21290, OMERI02G34810, OMERI08G04750, OMERI03G30300, OMERI12G05160, OMERI04G24710, OMERI09G11660, OMERI02G16610,
OMERI02G06120, OMERI04G20640, OMERI08G18240, OMERI11G08010, OMERI03G22720, OMERI07G16920, OMERI01G01560, OMERI07G05090, OMERI03G20410, OMERI02G05820, OMERI02G29500, OMERI08G11990, OMERI08G12860, OMERI08G02170, OMERI02G01400, OMERI06G05820, OMERI12G06620, OMERI03G18090, OMERI06G22240, OMERI07G17530, OMERI03G19210, OMERI01G08510, OMERI08G05240, OMERI03G37380, OMERI12G01370,
OMERI08G00460, OMERI06G17320, OMERI03G01510, OMERI12G11980, OMERI03G27490, TRNA_225, OMERI01G08760, OMERI11G12900, OMERI12G13670, OMERI02G17980, OMERI02G08030, OMERI09G09150, OMERI04G00330, OMERI05G23230, OMERI05G20710, OMERI03G36960, OMERI05G20160, OMERI01G41300, OMERI02G30050, OMERI05G14900, OMERI03G27270, OMERI03G06950, OMERI08G09480, OMERI01G08450, OMERI09G14310,
OMERI12G00560, OMERI06G03680, OMERI05G16450, OMERI08G06430, OMERI10G01690, OMERI02G31860, OMERI06G26760, OMERI11G02140, OMERI12G09400, OMERI02G02120, OMERI07G10220, OMERI04G15500, OMERI03G12190, OMERI02G20650, OMERI02G00280, OMERI01G14780, OMERI06G24910, OMERI01G22810, OMERI03G09970, OMERI09G00410, OMERI12G12070, OMERI09G11680, OMERI07G06930, OMERI02G04700, OMERI09G02840,
OMERI01G15270, OMERI02G19170, OMERI03G18610, OMERI04G26190, NCRNA_6728, OMERI01G10830, OMERI02G15960, OMERI01G16890, OMERI02G29870, OMERI04G12950, OMERI05G16930, OMERI10G02870, OMERI07G02370, OMERI12G03950, OMERI11G12030, OMERI04G17910, OMERI11G04660, OMERI02G25430, OMERI06G12400, OMERI01G21020, OMERI01G29170, OMERI01G07640, OMERI12G13270, OMERI01G23160, OMERI08G01330,
OMERI10G11780, OMERI01G40760, OMERI08G08530, OMERI02G26350, OMERI01G28530, OMERI02G04690, OMERI12G12180, OMERI03G05010, OMERI06G01630, OMERI12G13840, OMERI09G06730, OMERI03G10050, OMERI04G02650, OMERI11G04720, OMERI07G16420, OMERI01G25770, OMERI02G07090, OMERI04G00180, OMERI07G17200, OMERI12G08530, OMERI09G08470, OMERI07G19690, NCRNA_1101, OMERI01G36740, OMERI01G11840,
OMERI07G04910, OMERI05G06010, OMERI03G18000, OMERI01G04940, OMERI06G20200, OMERI04G16550, OMERI01G26650, OMERI02G01720, OMERI02G25340, TRNA_413, OMERI08G16480, OMERI06G25840, OMERI08G12220, OMERI06G22940, OMERI11G05820, OMERI04G14340, OMERI02G31080, OMERI05G22250, OMERI02G00960, OMERI08G18120, OMERI10G12000, OMERI07G02280, OMERI06G17790, OMERI05G22360, NCRNA_1160,
OMERI04G26080, OMERI07G17550, NCRNA_67, OMERI04G05030, OMERI06G11530, OMERI02G30470, OMERI11G12580, OMERI01G13280, OMERI06G19320, OMERI06G02630, OMERI04G02890, OMERI06G20630, NCRNA_611, OMERI02G14800, OMERI01G31260, OMERI05G12750, OMERI02G00660, OMERI08G12260, OMERI01G05560, OMERI05G17490, OMERI03G29190, OMERI03G37030, OMERI04G18470, OMERI07G05360, OMERI10G04990,
OMERI01G14900, OMERI12G02830, OMERI03G23040, OMERI03G17570, OMERI06G02730, OMERI07G23860, OMERI02G22260, OMERI05G14390, OMERI07G07560, OMERI05G07040, OMERI04G05020, OMERI12G01770, OMERI04G09180, OMERI06G07850, OMERI03G17100, OMERI01G40580, OMERI02G14770, OMERI04G11480, OMERI01G03350, OMERI02G16990, OMERI09G04470, OMERI03G24340, OMERI05G10420, OMERI03G03400, OMERI07G10830,
OMERI04G22650, OMERI10G00660, OMERI03G34400, OMERI03G32840, OMERI02G33610, OMERI11G02520, OMERI08G15670, OMERI02G34940, OMERI09G14250, OMERI07G02990, OMERI04G09430, OMERI02G35750, OMERI01G20840, OMERI01G01270, OMERI03G32350, OMERI01G00660, OMERI05G23360, OMERI04G08620, OMERI07G09110, OMERI02G08780, OMERI09G13040, OMERI04G18430, OMERI02G16350, OMERI01G18050, OMERI04G00010,
OMERI01G22050, OMERI05G00930, OMERI07G16300, OMERI03G20550, OMERI07G00910, OMERI02G15290, OMERI11G16970, OMERI10G11200, OMERI03G02030, OMERI09G12370, OMERI11G15580, OMERI11G01130, OMERI05G09350, OMERI01G13180, OMERI07G06450, OMERI08G10630, OMERI03G24880, OMERI09G13090, OMERI02G25420, OMERI01G07660, OMERI06G26470, OMERI02G22010, OMERI11G09090, OMERI02G02040, OMERI02G06620,
OMERI06G11920, OMERI02G13870, OMERI01G07670, OMERI09G14270, OMERI03G37880, OMERI07G05710, OMERI04G21230, OMERI12G10140, OMERI05G06140, OMERI07G21760, OMERI08G03750, OMERI11G13410, OMERI05G07690, OMERI09G07800, OMERI07G10160, OMERI01G03640, OMERI02G01450, OMERI12G01390, OMERI03G14320, OMERI03G04340, OMERI07G16770, OMERI07G21190, OMERI12G10680, OMERI12G03370, OMERI02G06820,
OMERI08G01520, TRNA_87, OMERI01G37140, OMERI08G14980, OMERI11G11570, OMERI02G18470, OMERI04G12350, OMERI11G12120, OMERI08G00050, OMERI07G04770, OMERI11G13300, OMERI06G05360, OMERI04G24780, OMERI11G13810, OMERI07G07540, OMERI02G29380, OMERI01G20370, OMERI06G23430, OMERI02G30770, OMERI05G22910, OMERI03G12630, OMERI01G26510, OMERI11G17540, OMERI06G06100, OMERI03G27210,
OMERI06G04600, OMERI11G12460, OMERI02G11830, OMERI01G15480, OMERI12G05810, OMERI04G00480, OMERI04G02090, OMERI01G12870, OMERI02G33210, OMERI12G01150, OMERI05G06190, OMERI08G12850, OMERI05G01800, OMERI07G01830, OMERI09G13210, OMERI11G16240, OMERI03G10710, OMERI05G00100, OMERI11G07220, OMERI07G23780, OMERI06G17010, OMERI03G09280, OMERI07G17750, OMERI01G19130, OMERI09G13660,
OMERI07G15750, OMERI05G03930, OMERI10G01840, OMERI02G17170, OMERI07G06290, OMERI02G18150, OMERI03G04010, OMERI12G07530, OMERI12G10950, OMERI10G08000, OMERI02G13510, OMERI06G15980, OMERI01G04030, OMERI10G12660, OMERI04G15250, OMERI12G06360, OMERI03G02380, OMERI12G09250, OMERI01G31290, NCRNA_681, OMERI01G34590, OMERI06G18290, OMERI12G00540, OMERI05G10150, OMERI11G15490,
OMERI06G27510, OMERI09G12590, OMERI02G26970, OMERI08G07500, OMERI03G09290, OMERI04G02980, OMERI05G21210, OMERI07G07440, OMERI03G09820, OMERI03G37240, OMERI03G32910, OMERI02G33220, OMERI09G14500, OMERI11G03460, OMERI04G12960, OMERI03G10040, OMERI03G07080, OMERI04G07090, OMERI05G03190, OMERI11G12200, OMERI01G10610, OMERI03G04960, OMERI01G27400, OMERI09G09210, OMERI04G09450,
OMERI05G05280, OMERI09G09360, OMERI12G13420, OMERI08G03120, OMERI07G05790, OMERI09G04600, OMERI05G09940, OMERI09G06990, OMERI01G05520, OMERI01G05130, OMERI09G04060, OMERI10G03490, OMERI02G30890, OMERI02G04550, OMERI01G08380, OMERI06G07960, OMERI03G04570, OMERI09G12980, OMERI03G15810, OMERI04G14240, OMERI11G01150, OMERI06G12210, OMERI07G21920, OMERI12G08230, OMERI11G04820,
OMERI09G10810, OMERI06G22560, OMERI01G09310, OMERI02G02870, OMERI05G05160, OMERI03G37830, OMERI05G10470, OMERI01G19600, OMERI03G26150, OMERI03G30360, OMERI06G13900, OMERI11G07590, OMERI06G23320, OMERI02G11330, OMERI02G28990, OMERI06G07610, OMERI01G10940, OMERI09G13100, OMERI01G02980, OMERI07G10760, OMERI05G19140, OMERI04G00500, OMERI02G28440, OMERI03G29890, OMERI12G10800,
OMERI02G29030, OMERI01G30300, OMERI05G16750, OMERI06G19480, OMERI12G13510, OMERI05G23150, OMERI08G07420, OMERI02G03690, OMERI12G05100, TRNA_295, OMERI02G14500, OMERI09G11880, OMERI05G08000, OMERI01G26820, OMERI02G35140, OMERI03G04890, OMERI07G23220, OMERI07G01950, OMERI09G09440, OMERI03G31550, OMERI01G16900, OMERI03G37320, NCRNA_1282, OMERI05G00490, OMERI01G14380,
OMERI05G01900, OMERI04G08570, NCRNA_2072, OMERI03G00060, OMERI03G26340, OMERI01G06510, OMERI03G06540, OMERI02G28870, OMERI05G15030, OMERI01G37490, OMERI03G10310, OMERI05G05080, OMERI07G09610, OMERI11G12320, OMERI07G04720, OMERI01G38670, OMERI02G22540, OMERI10G14780, OMERI03G18760, OMERI03G33850, OMERI05G22950, OMERI09G07520, OMERI02G29740, OMERI04G07130, OMERI12G10270,
OMERI02G04380, OMERI09G11510, OMERI06G20340, OMERI04G07860, OMERI04G03770, OMERI11G06670, OMERI02G13890, OMERI10G12150, OMERI08G01830, OMERI04G17390, OMERI04G12440, OMERI04G02030, OMERI02G07600, OMERI07G18600, OMERI07G08320, OMERI11G05220, OMERI09G11800, OMERI08G04950, OMERI09G11460, OMERI11G11080, OMERI03G17390, OMERI02G32030, OMERI02G10560, OMERI01G20700, OMERI05G13280,
OMERI09G03580, NCRNA_944, NCRNA_829, OMERI06G20900, OMERI04G06990, OMERI09G12640, OMERI12G07660, OMERI11G12400, OMERI02G01960, OMERI03G13530, NCRNA_1329, OMERI12G09780, OMERI03G05280, OMERI02G27490, OMERI02G24740, OMERI03G31470, OMERI02G30200, OMERI11G02600, OMERI06G20350, OMERI07G00450, OMERI07G09350, NCRNA_1116, OMERI09G05900, OMERI02G14540, OMERI01G08660,
OMERI11G07210, OMERI02G28010, OMERI11G05070, OMERI09G04790, OMERI02G02630, OMERI11G03770, OMERI12G08480, OMERI02G33960, OMERI01G29130, OMERI07G04110, OMERI01G14700, OMERI02G35230, OMERI07G16470, OMERI08G02610, OMERI11G09920, OMERI02G27690, OMERI01G18530, OMERI09G13540, OMERI01G18240, OMERI06G20360, OMERI07G22270, OMERI05G13850, OMERI07G07820, OMERI03G22980, OMERI05G02150,
OMERI10G03130, OMERI01G20560, OMERI01G11160, OMERI04G03420, OMERI04G03160, OMERI12G09700, OMERI06G07720, OMERI06G27780, OMERI01G35220, OMERI02G10640, OMERI02G15980, OMERI11G05860, OMERI02G32870, OMERI02G29770, OMERI01G31100, OMERI02G26190, OMERI02G25900, OMERI01G36590, OMERI03G00510, OMERI04G03780, OMERI03G05460, OMERI05G00660, OMERI08G18380, OMERI07G23380, OMERI09G09700,
OMERI01G04780, OMERI05G23410, OMERI02G35170, OMERI02G13710, OMERI03G24790, OMERI02G13860, OMERI04G14550, OMERI06G03300, OMERI06G23620, OMERI04G16010, OMERI03G20860, OMERI06G12720, OMERI02G20090, OMERI08G00070, OMERI10G06920, OMERI05G04600, OMERI01G28460, OMERI02G14270, OMERI07G19710, OMERI08G11200, OMERI02G13600, OMERI06G06670, OMERI05G11720, OMERI09G05810, OMERI02G16360,
OMERI02G33940, OMERI02G26310, OMERI06G18760, OMERI01G05820, OMERI07G20710, OMERI04G14660, OMERI05G20190, OMERI03G23170, OMERI01G24050, OMERI06G08090, OMERI10G08870, OMERI12G10380, OMERI04G12660, OMERI07G14860, OMERI04G20710, OMERI10G11250, OMERI05G18220, NCRNA_58, OMERI12G04540, OMERI06G03850, OMERI03G34720, OMERI02G17870, OMERI07G02260, OMERI02G17600, OMERI09G08280,
OMERI01G27000, OMERI01G08300, OMERI12G11290, OMERI08G10830, OMERI11G07540, OMERI03G00270, OMERI02G20800, OMERI03G29250, OMERI09G13460, OMERI09G07850, OMERI01G11330, OMERI02G17700, OMERI12G08170, OMERI02G20260, OMERI03G38150, OMERI03G32850, OMERI06G20970, OMERI06G26510, OMERI02G20640, OMERI02G17730, OMERI01G34360, OMERI04G05800, OMERI12G05270, OMERI07G00980, OMERI09G14370,
OMERI08G15280, OMERI04G12110, OMERI10G14450, OMERI11G11790, OMERI02G16100, OMERI03G21870, OMERI01G16230, OMERI07G14900, OMERI02G02450, OMERI07G19230, OMERI01G05240, OMERI08G18570, NCRNA_7039, OMERI12G13110, OMERI10G04100, OMERI01G19630, OMERI04G21790, OMERI07G17640, OMERI03G11090, OMERI02G28480, OMERI02G25860, OMERI01G11960, OMERI03G15650, OMERI07G22910, OMERI03G05310,
OMERI01G21140, OMERI05G18000, OMERI06G17270, OMERI02G26960, OMERI02G14530, OMERI12G01950, OMERI03G25030, OMERI06G22250, OMERI12G14910, OMERI05G06160, OMERI03G00940, OMERI05G16130, OMERI01G41150, OMERI06G20680, OMERI11G05940, OMERI07G21630, OMERI05G10550, OMERI12G04720, OMERI03G17110, OMERI09G04580, OMERI08G07470, OMERI01G02670, OMERI07G09660, OMERI03G18350, OMERI03G29810,
OMERI05G24010, OMERI03G07120, OMERI02G26380, OMERI08G00090, OMERI09G09480, OMERI10G09640, NCRNA_324, OMERI09G04700, OMERI02G27760, OMERI08G15460, OMERI08G08350, OMERI04G18060, OMERI01G29890, OMERI10G06380, OMERI07G12230, OMERI01G15360, NCRNA_456, OMERI12G01130, OMERI12G08850, OMERI01G31630, OMERI02G17070, OMERI03G10740, OMERI09G00910, OMERI03G22780, OMERI09G06540,
OMERI01G26470, OMERI07G01120, OMERI06G21500, OMERI09G12880, OMERI11G00010, OMERI07G23820, OMERI10G01650, OMERI04G03960, OMERI04G03080, OMERI10G06690, OMERI06G05840, OMERI06G06660, NCRNA_971, OMERI06G19080, OMERI04G04420, OMERI11G10570, OMERI07G15330, OMERI11G07700, OMERI09G05880, OMERI12G14320, OMERI12G12590, OMERI02G32610, OMERI08G17350, OMERI07G09000, OMERI10G02340,
OMERI04G09830, OMERI04G26210, OMERI01G30600, OMERI01G16370, OMERI03G11390, OMERI01G30520, OMERI04G21020, OMERI01G18350, OMERI01G17410, OMERI07G04100, OMERI04G05790, OMERI05G05950, OMERI01G13710, OMERI03G00900, OMERI03G25560, OMERI10G11690, OMERI03G00890, OMERI02G11080, OMERI01G01050, OMERI08G18110, OMERI04G20850, OMERI03G03800, OMERI09G11950, OMERI04G12570, OMERI06G19140,
OMERI01G07770, OMERI07G14610, OMERI01G04640, OMERI07G15110, OMERI04G17670, OMERI03G16650, OMERI05G14660, OMERI03G17930, OMERI08G12910, OMERI01G35610, OMERI12G12240, OMERI08G15490, OMERI04G09540, TRNA_271, OMERI12G05110, OMERI05G23700, OMERI04G07850, OMERI01G11850, OMERI07G16030, OMERI01G03510, OMERI06G02600, OMERI09G12190, OMERI03G00160, NCRNA_6979, OMERI06G01060,
OMERI02G20490, OMERI02G11960, OMERI06G15080, OMERI02G32290, OMERI01G12170, OMERI03G16180, OMERI03G05550, OMERI04G25590, OMERI01G00030, OMERI12G04360, OMERI05G14690, OMERI05G14040, OMERI03G20150, OMERI07G01690, OMERI12G06610, OMERI02G33720, OMERI09G08430, OMERI03G26490, OMERI04G16390, OMERI11G11430, OMERI04G07110, OMERI03G23990, OMERI11G08970, OMERI01G01230, OMERI11G16580,
OMERI02G23450, OMERI06G12810, OMERI09G10910, OMERI01G24370, OMERI12G13760, OMERI02G17320, OMERI12G10010, OMERI02G23360, OMERI10G01100, OMERI04G23230, OMERI05G09340, OMERI04G18690, OMERI08G01430, OMERI02G16840, OMERI12G10660, OMERI05G05000, OMERI02G23380, OMERI04G25970, OMERI01G16760, OMERI05G19430, OMERI03G34130, OMERI12G11130, OMERI06G25960, OMERI03G28900, OMERI05G19510,
OMERI12G12920, OMERI01G10730, OMERI06G00020, OMERI09G12150, OMERI03G04080, OMERI03G13060, OMERI10G11380, OMERI01G21290, OMERI08G07100, OMERI03G19170, OMERI02G27640, OMERI03G26240, OMERI06G18670, OMERI02G29650, OMERI11G09410, OMERI06G11360, OMERI02G08940, OMERI02G22400, OMERI10G02150, OMERI03G30040, OMERI03G09810, OMERI03G29290, OMERI04G17830, OMERI04G00960, OMERI09G07630,
OMERI02G32760, OMERI09G07460, OMERI11G11200, OMERI04G22380, OMERI03G33180, OMERI02G29300, OMERI01G23490, OMERI03G28650, OMERI05G12480, OMERI03G34940, OMERI10G13940, OMERI01G08320, OMERI11G00690, OMERI02G09930, OMERI01G21300, OMERI03G11940, OMERI01G24690, OMERI01G02100, OMERI03G36110, OMERI10G09720, OMERI05G15710, OMERI11G04310, OMERI11G01240, OMERI03G22350, OMERI07G04150,
OMERI07G05320, OMERI02G33380, OMERI05G00640, OMERI08G15200, OMERI06G18360, OMERI02G25590, OMERI03G25300, OMERI03G31580, OMERI01G39770, OMERI02G24760, OMERI05G19540, OMERI06G16480, OMERI06G27610, OMERI07G18240, OMERI09G07570, OMERI01G29210, OMERI03G00410, OMERI01G06350, OMERI07G20110, OMERI03G24110, OMERI05G18970, OMERI04G02850, OMERI12G00200, OMERI09G10440, OMERI05G11240,
OMERI06G01290, OMERI05G20470, OMERI04G03010, OMERI08G13610, OMERI06G19970, OMERI08G00140, OMERI07G15910, OMERI01G19490, OMERI01G37780, TRNA_249, OMERI03G13370, OMERI10G14090, OMERI06G08030, OMERI02G11710, OMERI01G07250, OMERI07G12000, OMERI01G39910, OMERI12G02660, OMERI11G14240, OMERI06G13550, OMERI10G10220, OMERI01G01590, OMERI06G12920, OMERI12G12620, OMERI02G12100,
OMERI08G15700, OMERI06G03540, OMERI12G15130, OMERI04G05550, OMERI03G25140, OMERI12G03360, OMERI09G05890, OMERI03G30290, OMERI09G02100, OMERI01G19190, OMERI02G23400, OMERI12G07120, OMERI04G25570, OMERI07G15190, OMERI02G25630, OMERI02G33900, OMERI03G32250, OMERI01G03300, OMERI04G05330, OMERI06G05050, OMERI05G14810, OMERI02G15830, OMERI04G14600, OMERI04G09210, OMERI05G18360,
OMERI04G06120, OMERI01G17880, OMERI09G07170, OMERI12G13800, OMERI07G02320, OMERI01G28080, OMERI03G15500, OMERI05G21740, OMERI02G12350, OMERI06G06730, OMERI05G14640, OMERI08G00950, OMERI01G01670, OMERI10G06790, OMERI06G18940, OMERI12G14700, OMERI06G02500, OMERI12G02680, OMERI11G00930, OMERI07G07790, OMERI09G11470, OMERI02G29240, OMERI02G21070, OMERI08G10840, OMERI05G16990,
OMERI03G12590, OMERI03G22610, NCRNA_6720, OMERI03G21390, OMERI08G15040, OMERI03G38200, OMERI05G03680, OMERI01G33830, OMERI02G28120, OMERI10G15290, OMERI01G01710, OMERI12G04550, OMERI08G12180, OMERI07G21070, OMERI03G19070, OMERI02G09390, OMERI11G04900, OMERI06G08280, OMERI01G02340, OMERI05G13750, OMERI02G34120, OMERI07G20960, OMERI08G00410, OMERI08G15090, OMERI09G09630,
NCRNA_7228, OMERI06G22000, OMERI02G19680, OMERI03G37690, OMERI02G18940, OMERI02G32410, OMERI01G38700, OMERI02G23150, OMERI04G14230, OMERI03G22900, OMERI02G18210, OMERI02G21460, OMERI09G14300, OMERI02G11590, OMERI03G32150, OMERI01G02760, OMERI05G06380, OMERI08G06500, OMERI02G32970, OMERI11G07440, OMERI11G14830, OMERI10G13980, OMERI10G05320, OMERI03G29200, OMERI01G20690,
OMERI01G41820, OMERI07G12870, OMERI07G01050, NCRNA_6729, OMERI11G18210, OMERI07G02810, OMERI04G05630, OMERI09G10430, OMERI03G24410, OMERI01G38880, OMERI04G15690, OMERI01G23660, OMERI02G00190, OMERI11G07970, OMERI08G04790, OMERI09G04360, OMERI01G24390, OMERI02G15940, OMERI06G02740, OMERI08G09000, OMERI02G29180, OMERI05G05510, OMERI06G07840, OMERI10G06140, OMERI08G04090,
OMERI06G17940, NCRNA_1244, OMERI02G08460, OMERI02G30250, OMERI07G04080, OMERI07G05690, OMERI02G33870, NCRNA_368, OMERI06G08370, OMERI05G04840, OMERI07G13960, OMERI01G11200, OMERI02G09150, OMERI11G02350, OMERI12G04740, OMERI01G19950, OMERI08G17690, OMERI12G11920, OMERI05G23450, OMERI08G10560, OMERI02G03660, OMERI01G21030, OMERI02G12660, OMERI01G40570, OMERI11G16640
